A KEGG organism pathway
Organism: Mycolicibacterium holsaticum (Prokaryotes > Bacteria > Actinomycetota > Mycolicibacterium)
Projected from a reference pathway through KEGG orthologs, so not all of it need apply to this organism.
Only part of this genome's gene assignments is listed here.

## Reaction sequence 1 (genes listed for only part of it)
Step 1: L-Glutamyl-tRNA(Glu) => (S)-4-Amino-5-oxopentanoate. Reaction R04109.
Step 2: (S)-4-Amino-5-oxopentanoate => 5-Aminolevulinate. 5-Aminolevulinate <=> (S)-4-Amino-5-oxopentanoate (R02272, EC 5.4.3.8). Catalysed by glutamate-1-semialdehyde 2,1-aminomutase: hemL (K3U96_22970).
Step 3: 5-Aminolevulinate => Porphobilinogen. 2 5-Aminolevulinate <=> Porphobilinogen + 2 H2O (R00036, EC 4.2.1.24). Catalysed by porphobilinogen synthase: hemB (K3U96_23050).
Step 4: Porphobilinogen => Hydroxymethylbilane. 4 Porphobilinogen + H2O <=> Hydroxymethylbilane + 4 Ammonia (R00084, EC 2.5.1.61). Catalysed by hydroxymethylbilane synthase: hemC (K3U96_23060).
Step 5: Hydroxymethylbilane => Uroporphyrinogen III. Reaction R03165.
Step 6: Uroporphyrinogen III => Precorrin 2. 2 S-Adenosyl-L-methionine + Uroporphyrinogen III <=> 2 S-Adenosyl-L-homocysteine + Precorrin 2 (R03194, EC 2.1.1.107). Catalysed by uroporphyrin-III C-methyltransferase / precorrin-2 dehydrogenase / sirohydrochlorin ferrochelatase: cobA (K3U96_16255).
Step 7: Precorrin 2 => Sirohydrochlorin. Precorrin 2 + NAD+ <=> Sirohydrochlorin + NADH + H+ (R03947, EC 1.3.1.76). Catalysed by uroporphyrin-III C-methyltransferase / precorrin-2 dehydrogenase / sirohydrochlorin ferrochelatase: cobA.
Step 8: Sirohydrochlorin => Siroheme. Siroheme + 2 H+ <=> Fe2+ + Sirohydrochlorin (R02864, EC 4.99.1.4). Catalysed by uroporphyrin-III C-methyltransferase / precorrin-2 dehydrogenase / sirohydrochlorin ferrochelatase: cobA.

## Reaction sequence 2 (genes listed for only part of it)
Step 1: L-Glutamate => L-Glutamyl-tRNA(Glu). tRNA(Glu) + L-Glutamate + ATP <=> L-Glutamyl-tRNA(Glu) + Diphosphate + AMP (R05578, EC 6.1.1.17). Catalysed by glutamyl-tRNA synthetase: gluQRS (K3U96_01945), gltX (K3U96_17225).
Step 2: L-Glutamyl-tRNA(Glu) => (S)-4-Amino-5-oxopentanoate. Reaction R04109.
Step 3: (S)-4-Amino-5-oxopentanoate => 5-Aminolevulinate. Reaction R02272 (hemL), as in step 2 of reaction sequence 1.
Step 4: 5-Aminolevulinate => Porphobilinogen. Reaction R00036 (hemB), as in step 3 of reaction sequence 1.
Step 5: Porphobilinogen => Hydroxymethylbilane. Reaction R00084 (hemC), as in step 4 of reaction sequence 1.
Step 6: Hydroxymethylbilane => Uroporphyrinogen III. Reaction R03165.
Step 7: Uroporphyrinogen III => Coproporphyrinogen III. Uroporphyrinogen III <=> Coproporphyrinogen III + 4 CO2 (R03197, EC 4.1.1.37). Catalysed by uroporphyrinogen decarboxylase: hemE (K3U96_15400).
Step 8: Coproporphyrinogen III => Protoporphyrinogen IX. Reaction R03220 or R06895.
Step 9: Protoporphyrinogen IX => Protoporphyrin. Reaction R03222 or R09489 or R12605.
Step 10: Protoporphyrin => Heme. Reaction R00310.

## Further reactions
- Cobalt-precorrin 4 => Cobalt-precorrin 5A. Cobalt-precorrin 4 + S-Adenosyl-L-methionine <=> Cobalt-precorrin 5A + S-Adenosyl-L-homocysteine (R05810, EC 2.1.1.271). Catalysed by precorrin-4/cobalt-precorrin-4 C11-methyltransferase: cobM (K3U96_11590).
- Cobalt-dihydro-precorrin 6 => Cobalt-precorrin 7. Cobalt-dihydro-precorrin 6 + S-Adenosyl-L-methionine <=> Cobalt-precorrin 7 + S-Adenosyl-L-homocysteine + CO2 (R07774, EC 2.1.1.196). Catalysed by precorrin-6B C5,15-methyltransferase / cobalt-precorrin-6B C5,C15-methyltransferase: cbiE (K3U96_11585).
- Cobalt-precorrin 7 => Cobalt-precorrin 8. Cobalt-precorrin 7 + S-Adenosyl-L-methionine <=> Cobalt-precorrin 8 + S-Adenosyl-L-homocysteine (R07775, EC 2.1.1.289). Catalysed by precorrin-6B C5,15-methyltransferase / cobalt-precorrin-6B C5,C15-methyltransferase: cbiE.
- Cobyrinate => Cob(II)yrinate a,c diamide. Cobyrinate + 2 L-Glutamine + 2 ATP + 2 H2O <=> Cob(II)yrinate a,c diamide + 2 L-Glutamate + 2 ADP + 2 Orthophosphate (R05815, EC 6.3.5.11). Catalysed by cobyrinic acid a,c-diamide synthase: K3U96_16260.
- Precorrin 3A => Precorrin 3B. Precorrin 3A + Oxygen + NADH + H+ <=> Precorrin 3B + NAD+ + H2O (R05217, EC 1.14.13.83). Catalysed by precorrin-3B synthase: cobG (K3U96_11635).
- Precorrin 4 => Precorrin 5. S-Adenosyl-L-methionine + Precorrin 4 <=> S-Adenosyl-L-homocysteine + Precorrin 5 (R05181, EC 2.1.1.133). Catalysed by precorrin-4/cobalt-precorrin-4 C11-methyltransferase: cobM.
- Precorrin 5 => Precorrin 6X. Precorrin 6X + Acetate + S-Adenosyl-L-homocysteine <=> Precorrin 5 + S-Adenosyl-L-methionine + H2O (R05219, EC 2.1.1.152). Catalysed by precorrin-6A synthase: cobF (K3U96_04840).
- Precorrin 6Y => Precorrin 8X. 2 S-Adenosyl-L-methionine + Precorrin 6Y <=> 2 S-Adenosyl-L-homocysteine + Precorrin 8X + CO2 (R05149, EC 2.1.1.132). Catalysed by precorrin-6B C5,15-methyltransferase / cobalt-precorrin-6B C5,C15-methyltransferase: cbiE.
- Hydrogenobyrinate => Hydrogenobyrinate a,c diamide. Hydrogenobyrinate + 2 L-Glutamine + 2 ATP + 2 H2O <=> Hydrogenobyrinate a,c diamide + 2 Orthophosphate + 2 L-Glutamate + 2 ADP (R05224, EC 6.3.5.9). Catalysed by cobyrinic acid a,c-diamide synthase: K3U96_16260.
- Hydrogenobyrinate a,c diamide => Cob(II)yrinate a,c diamide. Hydrogenobyrinate a,c diamide + Cobalt ion + ATP + H2O <=> Cob(II)yrinate a,c diamide + Orthophosphate + ADP + H+ (R05227, EC 6.6.1.2). Catalysed by cobaltochelatase CobN: cobN (K3U96_11645).
- Cob(II)yrinate a,c diamide => Adenosyl cobyrinate a,c diamide. 2 ATP + 2 Cob(II)yrinate a,c diamide + [Reduced NADPH---hemoprotein reductase] <=> 2 Triphosphate + 2 Adenosyl cobyrinate a,c diamide + [Oxidized NADPH---hemoprotein reductase] (R12184, EC 2.5.1.17). Catalysed by cob(I)alamin adenosyltransferase: cobO (K3U96_16265).
- Adenosyl cobyrinate a,c diamide => Adenosyl cobyrinate hexaamide. Adenosyl cobyrinate a,c diamide + 4 L-Glutamine + 4 ATP + 4 H2O <=> Adenosyl cobyrinate hexaamide + 4 L-Glutamate + 4 Orthophosphate + 4 ADP (R05225, EC 6.3.5.10). Catalysed by adenosylcobyric acid synthase: K3U96_16385.
- Dimethylbenzimidazole => N1-(5-Phospho-alpha-D-ribosyl)-5,6-dimethylbenzimidazole. Nicotinate D-ribonucleotide + Dimethylbenzimidazole <=> Nicotinate + N1-(5-Phospho-alpha-D-ribosyl)-5,6-dimethylbenzimidazole + H+ (R04148, EC 2.4.2.21). Catalysed by nicotinate-nucleotide--dimethylbenzimidazole phosphoribosyltransferase: cobT (K3U96_11005).
- N1-(5-Phospho-alpha-D-ribosyl)-5,6-dimethylbenzimidazole => alpha-Ribazole. N1-(5-Phospho-alpha-D-ribosyl)-5,6-dimethylbenzimidazole + H2O <=> alpha-Ribazole + Orthophosphate (R04594, EC 3.1.3.73). Catalysed by ribonuclease H / adenosylcobalamin/alpha-ribazole phosphatase: K3U96_10755.
- Cob(I)yrinate a,c diamide => Adenosyl cobyrinate a,c diamide. Cob(I)yrinate a,c diamide + ATP <=> Adenosyl cobyrinate a,c diamide + Triphosphate (R05220, EC 2.5.1.17). Catalysed by cob(I)alamin adenosyltransferase: cobO.
- Uroporphyrinogen I => Coproporphyrinogen I. Uroporphyrinogen I <=> Coproporphyrinogen I + 4 CO2 (R04972, EC 4.1.1.37). Catalysed by uroporphyrinogen decarboxylase: hemE.
- Protoporphyrin => Magnesium protoporphyrin. ATP + Protoporphyrin + Magnesium cation + H2O <=> ADP + Orthophosphate + Magnesium protoporphyrin + 2 H+ (R03877, EC 6.6.1.1). Catalysed by magnesium chelatase subunit I: K3U96_04965.
- Fe2+ => Fe3+. Oxygen + 4 Fe2+ + 4 H+ <=> 4 Fe3+ + 2 H2O (R00078, EC 1.16.3.1). Catalysed by bacterioferritin: bfr (K3U96_12495); multicopper oxidase: K3U96_19425.
- Heme => Biliverdin-IX-delta + Fe2+. Heme + 3 Reduced acceptor + 3 Oxygen <=> Biliverdin-IX-delta + CO + Fe2+ + 3 Acceptor + 3 H2O (R11816, EC 1.14.99.58). Catalysed by heme oxygenase (biliverdin-IX-beta and delta-forming): K3U96_01220.
- Heme => Biliverdin-IX-beta + Fe2+. Heme + 3 Reduced acceptor + 3 Oxygen <=> Biliverdin-IX-beta + CO + Fe2+ + 3 Acceptor + 3 H2O (R11817, EC 1.14.99.58). Catalysed by heme oxygenase (biliverdin-IX-beta and delta-forming): K3U96_01220.
- Cob(I)alamin => Cobamide coenzyme. ATP + Cob(I)alamin <=> Triphosphate + Cobamide coenzyme (R01492, EC 2.5.1.17). Catalysed by cob(I)alamin adenosyltransferase: cobO.
- Cobinamide => Adenosyl cobinamide. ATP + Cobinamide <=> Triphosphate + Adenosyl cobinamide (R07268, EC 2.5.1.17). Catalysed by cob(I)alamin adenosyltransferase: cobO.

This pathway is Porphyrin metabolism - Mycolicibacterium holsaticum.
KEGG pathway mhol00860
Class: Metabolism > Metabolism of cofactors and vitamins

## Modules complete in this genome
- Cobalamin biosynthesis, cobyrinate a,c-diamide => cobalamin (M00122)
